PADI3: predicted functional interactions
Reactome functional interaction network. Organism: Homo sapiens.

PADI3 has a predicted functional interaction (classifier score) with PADI1 (0.91).